Glutathione metabolism - Galendromus occidentalis (western predatory mite)
KEGG pathway goe00480
Organism: Galendromus occidentalis (western predatory mite) (Eukaryotes > Animals > other Arthropods > Chelicerates)
Genes are placed on KEGG's reference pathway by orthology. The organism may not use every step.
Class: Metabolism > Metabolism of other amino acids

Glutathione biosynthesis, glutamate => glutathione (module M00118, complete in this genome):
1. L-Glutamate => gamma-L-Glutamyl-L-cysteine. ATP + L-Glutamate + L-Cysteine <=> ADP + Orthophosphate + gamma-L-Glutamyl-L-cysteine (R00894, EC 6.3.2.2). Catalysed by glutamate---cysteine ligase catalytic subunit: Gclc (100903209); glutamate---cysteine ligase regulatory subunit: Gclm (100903867).
2. gamma-L-Glutamyl-L-cysteine => Glutathione. ATP + gamma-L-Glutamyl-L-cysteine + Glycine <=> ADP + Orthophosphate + Glutathione (R00497, EC 6.3.2.3). Catalysed by glutathione synthase: 100901576.

Further reactions:
  5-Oxoproline => L-Glutamate. ATP + 5-Oxoproline + 2 H2O <=> ADP + Orthophosphate + L-Glutamate (R00251, EC 3.5.2.9). Catalysed by 5-oxoprolinase (ATP-hydrolysing): 100900160.
  NADPH + Glutathione disulfide => NADP+ + Glutathione. 2 Glutathione + NADP+ <=> Glutathione disulfide + NADPH + H+ (R00115, EC 1.8.1.7). Catalysed by glutathione reductase (NADPH): 100897177.
  Glutathione => Glutathione disulfide. Hydrogen peroxide + 2 Glutathione <=> Glutathione disulfide + 2 H2O (R00274, EC 1.11.1.9). Catalysed by glutathione peroxidase: 100907074, 100909115, 108864418.
  Glutathione => Cys-Gly + L-Glutamate. Glutathione + H2O <=> Cys-Gly + L-Glutamate (R00494, EC 3.4.19.13). Catalysed by gamma-glutamyltranspeptidase / glutathione hydrolase / leukotriene-C4 hydrolase: 100898283, 100904731, 100905957.
  Cys-Gly => Glycine + L-Cysteine. Cys-Gly + H2O <=> L-Cysteine + Glycine (R00899, EC 3.4.11.1). Catalysed by leucyl aminopeptidase: 100903066, 100906323, 108863701.
  Glutathione + L-Amino acid => (5-L-Glutamyl)-L-amino acid + Cys-Gly. Glutathione + L-Amino acid <=> Cys-Gly + (5-L-Glutamyl)-L-amino acid (R01262, EC 2.3.2.2). Catalysed by gamma-glutamyltranspeptidase / glutathione hydrolase / leukotriene-C4 hydrolase: 100898283, 100904731, 100905957.
  Glutathione => Glutathione disulfide. Lipid hydroperoxide + 2 Glutathione <=> Lipid + Glutathione disulfide + 2 H2O (R03167, EC 1.11.1.12). Catalysed by phospholipid-hydroperoxide glutathione peroxidase: 100898975, 100906621.
  RX + Glutathione => R-S-Glutathione. RX + Glutathione <=> Halide + R-S-Glutathione (R03522, EC 2.5.1.18). Catalysed by glutathione S-transferase: 100897557, 100898969, 100900328, 100900681, 100900789, 100900937, 100902787, 100904919, 100904965, 100907019, 100907056; prostaglandin-H2 D-isomerase / glutathione transferase: 100906270; glutathione S-transferase kappa 1: 100899773, 100907064.
  R-S-Glutathione => R-S-Cysteinylglycine + L-Glutamate. R-S-Glutathione + H2O <=> R-S-Cysteinylglycine + L-Glutamate (R03916, EC 2.3.2.2). Catalysed by gamma-glutamyltranspeptidase / glutathione hydrolase / leukotriene-C4 hydrolase: 100898283, 100904731, 100905957.
  R-S-Cysteinylglycine => S-Substituted L-cysteine + Glycine. R-S-Cysteinylglycine + H2O <=> S-Substituted L-cysteine + Glycine (R04951, EC 3.4.11.1). Catalysed by leucyl aminopeptidase: 100903066, 100906323, 108863701.
  Glutathione <=> Cys-Gly + 5-Oxoproline (R11861, EC 4.3.2.7). Catalysed by glutathione-specific gamma-glutamylcyclotransferase: 100900684, 100908621.
  Glutathione => Glutathione disulfide. 2 Glutathione + ROOH <=> Glutathione disulfide + H2O + ROH (R12578, EC 1.11.1.27). Catalysed by peroxiredoxin 6: Prx6a (100898719).
  Spermidine => Spermine. S-Adenosylmethioninamine + Spermidine <=> 5'-Methylthioadenosine + Spermine (R02869, EC 2.5.1.22). Catalysed by spermine synthase: Sms (100898614).
  Tryparedoxin => Tryparedoxin disulfide. 2'-Deoxyribonucleoside diphosphate + Tryparedoxin disulfide + H2O <=> Ribonucleoside diphosphate + Tryparedoxin (R08363, EC 1.17.4.1). Catalysed by ribonucleoside-diphosphate reductase subunit M1: RnrL (100907012); ribonucleoside-diphosphate reductase subunit M2: RnrS (100906482).
  Trypanothione => Trypanothione disulfide. 2'-Deoxyribonucleoside diphosphate + Trypanothione disulfide + H2O <=> Ribonucleoside diphosphate + Trypanothione (R08364, EC 1.17.4.1). Catalysed by ribonucleoside-diphosphate reductase subunit M1: RnrL; ribonucleoside-diphosphate reductase subunit M2: RnrS.
  NADP+ => NADPH. Isocitrate + NADP+ <=> 2-Oxoglutarate + CO2 + NADPH + H+ (R00267, EC 1.1.1.42). Catalysed by isocitrate dehydrogenase: Idh (100901795), 100907736.
  NADP+ => NADPH. 6-Phospho-D-gluconate + NADP+ <=> D-Ribulose 5-phosphate + CO2 + NADPH + H+ (R01528, EC 1.1.1.44). Catalysed by 6-phosphogluconate dehydrogenase: Pgd (100908376).
  NADP+ => NADPH. beta-D-Glucose 6-phosphate + NADP+ <=> D-Glucono-1,5-lactone 6-phosphate + NADPH + H+ (R02736, EC 1.1.1.363, 1.1.1.49). Catalysed by glucose-6-phosphate 1-dehydrogenase: 100900663, Zw (100907418).
  L-Ornithine => Putrescine. L-Ornithine <=> Putrescine + CO2 (R00670, EC 4.1.1.17). Catalysed by ornithine decarboxylase: 100898163, 100899623, 100900001, 100900427, 100902852, 100903400, 100909290.
  Putrescine => Spermidine. S-Adenosylmethioninamine + Putrescine <=> 5'-Methylthioadenosine + Spermidine (R01920, EC 2.5.1.16). Catalysed by spermidine synthase: SpdS (100908997).
  Cadaverine => Aminopropylcadaverine. S-Adenosylmethioninamine + Cadaverine <=> 5'-Methylthioadenosine + Aminopropylcadaverine (R08359, EC 2.5.1.16). Catalysed by spermidine synthase: SpdS.

Modules complete in this genome:
  Glutathione biosynthesis, glutamate => glutathione (M00118)
